Glycine biosynthesis in Bergeyella zoohelcum ATCC 43767

Class: Amino-acid biosynthesis. Proteins placed by automatic annotation (unreviewed entries).

Sub-pathway: glycine from L-serine
Step 1 of 1: glycine hydroxymethyltransferase (EC 2.1.2.1). Genes: glyA (HMPREF9699_01104, K1M5F1)
  (6R)-5,10-methylene-5,6,7,8-tetrahydrofolate + glycine + H2O = (6S)-5,6,7,8-tetrahydrofolate + L-serine [RHEA:15481]
